Pathway: Pyruvate metabolism - Clostridium saccharoperbutylacetonicum
KEGG pathway csr00620
Organism: Clostridium saccharoperbutylacetonicum (Prokaryotes > Bacteria > Clostridia > Clostridium)
Derived from the reference map by orthology, which does not show that the pathway is active here.
Class: Metabolism > Carbohydrate metabolism

Phosphate acetyltransferase-acetate kinase pathway, acetyl-CoA => acetate (module M00579, complete in this genome)
Step 1: Acetyl-CoA <=> Acetyl phosphate. Acetyl-CoA + Orthophosphate <=> CoA + Acetyl phosphate (R00230, EC 2.3.1.8). Catalysed by phosphate acetyltransferase: pta (Cspa_c13010).
Step 2: Acetyl phosphate <=> Acetate. ATP + Acetate <=> ADP + Acetyl phosphate (R00315, EC 2.7.2.1). Catalysed by acetate kinase: ackA1 (Cspa_c13020), ackA2 (Cspa_c30040).

Further reactions
  Pyruvate <=> Acetyl-CoA. 2 Reduced ferredoxin + Acetyl-CoA + CO2 + 2 H+ <=> 2 Oxidized ferredoxin + Pyruvate + CoA (R01196, EC 1.2.7.1, 1.2.7.11). Catalysed by 2-oxoglutarate/2-oxoacid ferredoxin oxidoreductase subunit alpha: korA (Cspa_c35070); 2-oxoglutarate/2-oxoacid ferredoxin oxidoreductase subunit beta: korB (Cspa_c35080); pyruvate-ferredoxin/flavodoxin oxidoreductase: nifJ1 (Cspa_c33280), nifJ2 (Cspa_c45990).
  Pyruvate <=> Acetyl-CoA. Pyruvate + CoA + Oxidized flavodoxin <=> Acetyl-CoA + CO2 + Reduced flavodoxin (R10866, EC 1.2.8.1). Catalysed by pyruvate-ferredoxin/flavodoxin oxidoreductase: nifJ1, nifJ2.
  Pyruvate <=> Phosphoenolpyruvate. ATP + Pyruvate + Orthophosphate <=> AMP + Phosphoenolpyruvate + Diphosphate (R00206, EC 2.7.9.1). Catalysed by pyruvate, orthophosphate dikinase: ppdK (Cspa_c09370).
  Phosphoenolpyruvate => Pyruvate. ATP + Pyruvate <=> ADP + Phosphoenolpyruvate (R00200, EC 2.7.1.40). Catalysed by pyruvate kinase: pyk1 (Cspa_c43970), pykF (Cspa_c52440), pyk2 (Cspa_c55050).
  Acetyl phosphate => Acetate. Acetyl phosphate + H2O <=> Acetate + Orthophosphate (R00317, EC 3.6.1.7). Catalysed by acylphosphatase: acyP (Cspa_c44890).
  Acetyl-CoA + Formate <=> Pyruvate. Acetyl-CoA + Formate <=> CoA + Pyruvate (R00212, EC 2.3.1.54). Catalysed by formate C-acetyltransferase: pfl1 (Cspa_c10940), pfl2 (Cspa_c25010).
  Acetyl-CoA => Acetoacetyl-CoA. 2 Acetyl-CoA <=> CoA + Acetoacetyl-CoA (R00238, EC 2.3.1.9). Catalysed by acetyl-CoA C-acetyltransferase: thlA1 (Cspa_c06180), thlA2 (Cspa_c17310), thlA3 (Cspa_c20520), thlA4 (Cspa_c20890), Cspa_c50320.
  Acetyl-CoA => (R)-2-Hydroxybutane-1,2,4-tricarboxylate. Acetyl-CoA + H2O + 2-Oxoglutarate <=> (R)-2-Hydroxybutane-1,2,4-tricarboxylate + CoA (R00271, EC 2.3.3.14). Catalysed by homocitrate synthase NifV: leuA1 (Cspa_c00800), Cspa_c30980, Cspa_c30990.
  (S)-Malate <=> Pyruvate. (S)-Malate + NAD+ <=> Pyruvate + CO2 + NADH + H+ (R00214, EC 1.1.1.38). Catalysed by malate dehydrogenase (oxaloacetate-decarboxylating): Cspa_c36040, Cspa_c37320, Cspa_c44220, maeB (Cspa_c50420), Cspa_c58130.
  Pyruvate => Oxaloacetate. ATP + Pyruvate + HCO3- <=> ADP + Orthophosphate + Oxaloacetate (R00344, EC 6.4.1.1). Catalysed by pyruvate carboxylase: pyc (Cspa_c56330).
  Acetyl-CoA => Malonyl-CoA. ATP + Acetyl-CoA + HCO3- <=> ADP + Orthophosphate + Malonyl-CoA (R00742, EC 6.4.1.2). Catalysed by acetyl-CoA carboxylase, biotin carboxylase subunit: accC1 (Cspa_c11690), accC2 (Cspa_c29310); acetyl-CoA carboxylase carboxyl transferase subunit alpha: accA1 (Cspa_c11710), accA2 (Cspa_c29330); acetyl-CoA carboxylase carboxyl transferase subunit beta: accD1 (Cspa_c11700), accD2 (Cspa_c29320); acetyl-CoA carboxylase biotin carboxyl carrier protein: accB1 (Cspa_c11670), accB2 (Cspa_c29300).
  Acetyl-CoA <=> Acetate. Acetyl-CoA + Propanoate <=> Acetate + Propanoyl-CoA (R00928, EC 2.8.3.1). Catalysed by propionate CoA-transferase: Cspa_c20850, Cspa_c38280.
  Acetyl-CoA => alpha-Isopropylmalate. alpha-Isopropylmalate + CoA <=> Acetyl-CoA + 3-Methyl-2-oxobutanoic acid + H2O (R01213, EC 2.3.3.13). Catalysed by 2-isopropylmalate synthase: leuA2 (Cspa_c02750), leuA3 (Cspa_c33760).
  (R)-Lactate => Pyruvate. (R)-Lactate + 2 NAD+ + 2 Reduced ferredoxin <=> Pyruvate + 2 NADH + 2 Oxidized ferredoxin (R13049, EC 1.1.1.436). Catalysed by lactate dehydrogenase (NAD+,ferredoxin) subunit LctD: glcD1 (Cspa_c03510), glcD2 (Cspa_c19410), Cspa_c41430; lactate dehydrogenase (NAD+,ferredoxin) subunit LctC: etfA2 (Cspa_c03500); lactate dehydrogenase (NAD+,ferredoxin) subunit LctB: etfB2 (Cspa_c03490).
  Oxaloacetate <=> Phosphoenolpyruvate. ATP + Oxaloacetate <=> ADP + Phosphoenolpyruvate + CO2 (R00341, EC 4.1.1.49). Catalysed by phosphoenolpyruvate carboxykinase (ATP): pckA1 (Cspa_c37340), pckA2 (Cspa_c44250).
  Phosphoenolpyruvate => Pyruvate. Nucleoside triphosphate + Pyruvate <=> NDP + Phosphoenolpyruvate (R02320, EC 2.7.1.40). Catalysed by pyruvate kinase: pyk1, pykF, pyk2.
  (S)-Malate <=> Fumarate. (S)-Malate <=> Fumarate + H2O (R01082, EC 4.2.1.2). Catalysed by fumarate hydratase subunit alpha: fumA (Cspa_c02260); fumarate hydratase subunit beta: fumB (Cspa_c02270).
  (S)-Lactate <=> Pyruvate. (S)-Lactate + NAD+ <=> Pyruvate + NADH + H+ (R00703, EC 1.1.1.27). Catalysed by L-lactate dehydrogenase: ldh1 (Cspa_c10970), ldh2 (Cspa_c35710), ldh3 (Cspa_c55730).
  (S)-Lactate <=> (R)-Lactate (R01450, EC 5.1.2.1). Catalysed by lactate racemase: Cspa_c08140, Cspa_c41030.
  (S)-Lactate => Pyruvate. (S)-Lactate + 2 NAD+ + 2 Reduced ferredoxin <=> Pyruvate + 2 NADH + 2 Oxidized ferredoxin (R13050, EC 1.1.1.436). Catalysed by lactate dehydrogenase (NAD+,ferredoxin) subunit LctD: glcD1, glcD2, Cspa_c41430; lactate dehydrogenase (NAD+,ferredoxin) subunit LctC: etfA2; lactate dehydrogenase (NAD+,ferredoxin) subunit LctB: etfB2.
  Acetaldehyde <=> Acetyl-CoA. Acetaldehyde + CoA + NAD+ <=> Acetyl-CoA + NADH + H+ (R00228, EC 1.2.1.10). Catalysed by acetaldehyde dehydrogenase / alcohol dehydrogenase: adhE2 (Cspa_c37180).
  Acetaldehyde <=> Acetate. Acetaldehyde + NAD+ + H2O <=> Acetate + NADH + H+ (R00710, EC 1.2.1.3). Catalysed by aldehyde dehydrogenase (NAD+): Cspa_c29520, Cspa_c49650.
  Ethanol <=> Acetaldehyde. Ethanol + NAD+ <=> Acetaldehyde + NADH + H+ (R00754, EC 1.1.1.1). Catalysed by acetaldehyde dehydrogenase / alcohol dehydrogenase: adhE2.
  (R)-S-Lactoylglutathione => (R)-Lactate. (R)-S-Lactoylglutathione + H2O <=> Glutathione + (R)-Lactate (R01736, EC 3.1.2.6). Catalysed by hydroxyacylglutathione hydrolase: Cspa_c25680.
  (R)-S-Lactoylglutathione <=> Methylglyoxal. (R)-S-Lactoylglutathione <=> Glutathione + Methylglyoxal (R02530, EC 4.4.1.5). Catalysed by lactoylglutathione lyase: Cspa_c17920, Cspa_c19240, Cspa_c33180.

Other genes on the map
  Cspa_c56260: ureidoglycolate lyase [K29029; EC 5.3.2.2]

Modules complete in this genome
  Phosphate acetyltransferase-acetate kinase pathway, acetyl-CoA => acetate (M00579)
  Pyruvate oxidation, pyruvate => acetyl-CoA (M00307)
